# Nicotinate and nicotinamide metabolism - Nitrosomonas sp. AL212
KEGG pathway nit00760
Organism: Nitrosomonas sp. AL212 (Prokaryotes > Bacteria > Betaproteobacteria > Nitrosomonas)
Genes are placed on KEGG's reference pathway by orthology. The organism may not use every step.
Class: Metabolism > Metabolism of cofactors and vitamins

NAD biosynthesis, aspartate => quinolinate => NAD (module M00115, complete in this genome)
1. L-Aspartate => Iminoaspartate. L-Aspartate + Oxygen <=> Iminoaspartate + Hydrogen peroxide (R00481, EC 1.4.3.16). Catalysed by L-aspartate oxidase: NAL212_1014.
2. Iminoaspartate => Quinolinate. Quinolinate + 2 H2O + Orthophosphate <=> Iminoaspartate + Glycerone phosphate (R04292, EC 2.5.1.72). Catalysed by quinolinate synthase: NAL212_2118.
3. Quinolinate => Nicotinate D-ribonucleotide. Nicotinate D-ribonucleotide + Diphosphate + CO2 <=> Quinolinate + 5-Phospho-alpha-D-ribose 1-diphosphate (R03348, EC 2.4.2.19). Catalysed by nicotinate-nucleotide pyrophosphorylase (carboxylating): NAL212_2084.
4. Nicotinate D-ribonucleotide <=> Deamino-NAD+. ATP + Nicotinate D-ribonucleotide <=> Diphosphate + Deamino-NAD+ (R03005, EC 2.7.7.18). Catalysed by nicotinate-nucleotide adenylyltransferase: NAL212_1582.
5. Deamino-NAD+ => NAD+. ATP + Deamino-NAD+ + L-Glutamine + H2O <=> AMP + Diphosphate + NAD+ + L-Glutamate (R00257, EC 6.3.5.1). Catalysed by NAD+ synthase (glutamine-hydrolysing): NAL212_0852.

Further reactions
Succinate semialdehyde => Succinate. Succinate semialdehyde + NAD+ + H2O <=> Succinate + NADH + H+ (R00713, EC 1.2.1.16). Catalysed by succinate-semialdehyde dehydrogenase / glutarate-semialdehyde dehydrogenase: NAL212_2796, NAL212_2953.
Succinate semialdehyde => Succinate. Succinate semialdehyde + NADP+ + H2O <=> Succinate + NADPH + H+ (R00714, EC 1.2.1.16, 1.2.1.79). Catalysed by succinate-semialdehyde dehydrogenase / glutarate-semialdehyde dehydrogenase: NAL212_2796, NAL212_2953.
Nicotinate D-ribonucleotide => Nicotinate D-ribonucleoside. Nicotinate D-ribonucleotide + H2O <=> Nicotinate D-ribonucleoside + Orthophosphate (R03346, EC 3.1.3.5). Catalysed by 5'/3'-nucleotidase: NAL212_2125.
Nicotinamide D-ribonucleotide <=> NAD+. ATP + Nicotinamide D-ribonucleotide <=> Diphosphate + NAD+ (R00137, EC 2.7.7.18). Catalysed by nicotinate-nucleotide adenylyltransferase: NAL212_1582.
NAD+ => NADP+. ATP + NAD+ <=> ADP + NADP+ (R00104, EC 2.7.1.23). Catalysed by NAD+ kinase: NAL212_1817.
NAD+ <=> NADP+. NADPH + NAD+ + H+ <=> NADP+ + NADH + H+ (R13176, EC 7.1.1.1). Catalysed by proton-translocating NAD(P)+ transhydrogenase subunit alpha: NAL212_0649, NAL212_0650; proton-translocating NAD(P)+ transhydrogenase subunit beta: NAL212_0651.
Nicotinamide D-ribonucleotide => Nicotinate D-ribonucleotide. Nicotinamide D-ribonucleotide + H2O <=> Nicotinate D-ribonucleotide + Ammonia (R02322, EC 3.5.1.42). Catalysed by nicotinamide-nucleotide amidase: NAL212_0427.
Nicotinamide D-ribonucleotide => Nicotinamide-beta-riboside. Nicotinamide D-ribonucleotide + H2O <=> Nicotinamide-beta-riboside + Orthophosphate (R02323, EC 3.1.3.5). Catalysed by 5'/3'-nucleotidase: NAL212_2125.

Modules complete in this genome
NAD biosynthesis, aspartate => quinolinate => NAD (M00115)
